A KEGG organism pathway
Organism: Xanthomonas theicola (Prokaryotes > Bacteria > other Gammaproteobacteria > Xanthomonas)
Derived from the reference map by orthology, which does not show that the pathway is active here.
Only part of this genome's gene assignments is listed here.

Reactions
- 5-Fluoromuconolactone => 2-Maleylacetate. 5-Fluoromuconolactone + H2O <=> 2-Maleylacetate + Hydrofluoric acid (R08120, EC 3.1.1.45). Catalysed by carboxymethylenebutenolidase: G4Q83_01910.
- 4-Fluoromuconolactone => 2-Maleylacetate. 4-Fluoromuconolactone + H2O <=> 2-Maleylacetate + Hydrofluoric acid (R08121, EC 3.1.1.45). Catalysed by carboxymethylenebutenolidase: G4Q83_01910.

This pathway is Fluorobenzoate degradation - Xanthomonas theicola.
KEGG pathway xth00364
Class: Metabolism > Xenobiotics biodegradation and metabolism
